Phospholipid metabolism in Methanosalsum zhilinae DSM 4017

Class: Lipid metabolism. Proteins placed by automatic annotation (unreviewed entries).

Member: archaetidylinositol phosphate synthase (EC 2.7.8.39). Genes: Mzhil_0438 (F7XPP3)
  CDP-2,3-bis-O-(phytanyl)-sn-glycerol + 1D-myo-inositol 3-phosphate = saturated 1-archaetidyl-1D-myo-inositol 3-phosphate + CMP + H(+) [RHEA:36823]
